Porphyrin metabolism - Paraprevotella clara
KEGG pathway pclr00860
Organism: Paraprevotella clara (Prokaryotes > Bacteria > Bacteroidota > Paraprevotella)
Derived from the reference map by orthology, which does not show that the pathway is active here.
Class: Metabolism > Metabolism of cofactors and vitamins

[Cobalamin biosynthesis, cobyrinate a,c-diamide => cobalamin (module M00122, complete in this genome)]
(1) Cob(II)yrinate a,c diamide => Adenosyl cobyrinate a,c diamide. 2 ATP + 2 Cob(II)yrinate a,c diamide + [Reduced NADPH---hemoprotein reductase] <=> 2 Triphosphate + 2 Adenosyl cobyrinate a,c diamide + [Oxidized NADPH---hemoprotein reductase] (R12184, EC 2.5.1.17). Catalysed by cob(I)alamin adenosyltransferase: PC1C4_02940.
(2) Adenosyl cobyrinate a,c diamide => Adenosyl cobyrinate hexaamide. Adenosyl cobyrinate a,c diamide + 4 L-Glutamine + 4 ATP + 4 H2O <=> Adenosyl cobyrinate hexaamide + 4 L-Glutamate + 4 Orthophosphate + 4 ADP (R05225, EC 6.3.5.10). Catalysed by adenosylcobyric acid synthase: cobQ (PC1C4_11920).
(3) Adenosyl cobyrinate hexaamide => Adenosyl cobinamide. ATP + Adenosyl cobyrinate hexaamide + (R)-1-Aminopropan-2-ol <=> ADP + Orthophosphate + Adenosyl cobinamide (R07302, EC 6.3.1.10). Catalysed by adenosylcobinamide-phosphate synthase: cobD (PC1C4_11930).
(4) Adenosyl cobinamide => Adenosyl cobinamide phosphate. Adenosyl cobinamide + ATP <=> Adenosyl cobinamide phosphate + ADP (R05221, EC 2.7.1.156). Catalysed by adenosylcobinamide kinase / adenosylcobinamide-phosphate guanylyltransferase: PC1C4_12090. Alternatively: Adenosyl cobinamide + GTP <=> Adenosyl cobinamide phosphate + GDP (R06558, EC 2.7.1.156). Catalysed by adenosylcobinamide kinase / adenosylcobinamide-phosphate guanylyltransferase: PC1C4_12090.
Alternative to steps 3-4: Adenosyl cobyrinate hexaamide => Adenosyl cobinamide phosphate. Adenosyl cobyrinate hexaamide + D-1-Aminopropan-2-ol O-phosphate + ATP <=> Adenosyl cobinamide phosphate + ADP + Orthophosphate (R06529, EC 6.3.1.10). Catalysed by adenosylcobinamide-phosphate synthase: cobD.
(5) Adenosyl cobinamide phosphate => Adenosine-GDP-cobinamide. Adenosyl cobinamide phosphate + GTP <=> Adenosine-GDP-cobinamide + Diphosphate (R05222, EC 2.7.7.62). Catalysed by adenosylcobinamide kinase / adenosylcobinamide-phosphate guanylyltransferase: PC1C4_12090.
(6) New starting compound: Dimethylbenzimidazole => N1-(5-Phospho-alpha-D-ribosyl)-5,6-dimethylbenzimidazole. Nicotinate D-ribonucleotide + Dimethylbenzimidazole <=> Nicotinate + N1-(5-Phospho-alpha-D-ribosyl)-5,6-dimethylbenzimidazole + H+ (R04148, EC 2.4.2.21). Catalysed by nicotinate-nucleotide--dimethylbenzimidazole phosphoribosyltransferase: cobT (PC1C4_12080).
(7) N1-(5-Phospho-alpha-D-ribosyl)-5,6-dimethylbenzimidazole => alpha-Ribazole. N1-(5-Phospho-alpha-D-ribosyl)-5,6-dimethylbenzimidazole + H2O <=> alpha-Ribazole + Orthophosphate (R04594, EC 3.1.3.73). Catalysed by alpha-ribazole phosphatase: PC1C4_12060.
(8) Adenosine-GDP-cobinamide + alpha-Ribazole => Cobamide coenzyme. Cobamide coenzyme + GMP <=> Adenosine-GDP-cobinamide + alpha-Ribazole (R05223, EC 2.7.8.26). Catalysed by adenosylcobinamide-GDP ribazoletransferase: cobS (PC1C4_12070).

[Further reactions]
L-Glutamate => L-Glutamyl-tRNA(Glu). tRNA(Glu) + L-Glutamate + ATP <=> L-Glutamyl-tRNA(Glu) + Diphosphate + AMP (R05578, EC 6.1.1.17). Catalysed by glutamyl-tRNA synthetase: gltX (PC1C4_02840).
Hydroxymethylbilane => Uroporphyrinogen III. Hydroxymethylbilane <=> Uroporphyrinogen III + H2O (R03165, EC 4.2.1.75). Catalysed by uroporphyrinogen-III synthase: PC1C4_06380.
Cob(I)yrinate a,c diamide => Adenosyl cobyrinate a,c diamide. Cob(I)yrinate a,c diamide + ATP <=> Adenosyl cobyrinate a,c diamide + Triphosphate (R05220, EC 2.5.1.17). Catalysed by cob(I)alamin adenosyltransferase: PC1C4_02940.
Cob(I)alamin => Cobamide coenzyme. ATP + Cob(I)alamin <=> Triphosphate + Cobamide coenzyme (R01492, EC 2.5.1.17). Catalysed by cob(I)alamin adenosyltransferase: PC1C4_02940.
L-Threonine O-3-phosphate => D-1-Aminopropan-2-ol O-phosphate. L-Threonine O-3-phosphate <=> D-1-Aminopropan-2-ol O-phosphate + CO2 (R06530, EC 4.1.1.81). Catalysed by threonine-phosphate decarboxylase: PC1C4_11940.
Cobinamide => Adenosyl cobinamide. ATP + Cobinamide <=> Triphosphate + Adenosyl cobinamide (R07268, EC 2.5.1.17). Catalysed by cob(I)alamin adenosyltransferase: PC1C4_02940.

[Modules complete in this genome]
Cobalamin biosynthesis, cobyrinate a,c-diamide => cobalamin (M00122)
